Monobactam biosynthesis - Agrobacterium fabrum
KEGG pathway atu00261
Organism: Agrobacterium fabrum (Prokaryotes > Bacteria > Alphaproteobacteria > Agrobacterium)
The steps and any description are KEGG's general ones. This genome's genes are matched to them by orthology.
Class: Metabolism > Biosynthesis of other secondary metabolites

Monobactams are beta-lactam antibiotics containing a monocyclic beta-lactam nucleus, which is structurally different from penicillin and cephalosporin core structures with another fused ring. This diagram shows biosynthesis of nocardicin A, a naturally occurring monobactam, via the pentapeptide formed by condensation of L-4-hydroxyphenylglycine (L-pHPG), L-arginine and L-serine. Other naturally occurring monobactams are also shown but the biosynthetic pathway is not yet fully characterized. Sulfazecin and other 3-aminomonobactamic acid derivatives are derived from serine or threonine, and tabtoxinine-beta-lactam is a phytotoxin. Aztreonam, a synthetic monobactam originally isolated as SQ 26,180 from Chromobacterium violaceum, is the first clinically used monobactam.

Reactions
* L-4-Hydroxyphenylglycine + L-Arginine + L-Serine => Nocardicin G. 5 ATP + 3 L-4-Hydroxyphenylglycine + L-Arginine + L-Serine + H2O <=> 5 AMP + 5 Diphosphate + Nocardicin G + L-4-Hydroxyphenylglycyl-L-arginine (R10880). Catalysed by MbtH protein: Atu3678.
* L-Aspartate => 4-Phospho-L-aspartate. ATP + L-Aspartate <=> ADP + 4-Phospho-L-aspartate (R00480, EC 2.7.2.4). Catalysed by aspartate kinase: lysC (Atu4172).
* Sulfate => Adenylyl sulfate. ATP + Sulfate <=> Diphosphate + Adenylyl sulfate (R00529, EC 2.7.7.4). Catalysed by sulfate adenylyltransferase subunit 1: cysN (Atu0816); sulfate adenylyltransferase subunit 2: Atu0817.
* Pyruvate + L-Aspartate 4-semialdehyde => (2S,4S)-4-Hydroxy-2,3,4,5-tetrahydrodipicolinate. L-Aspartate 4-semialdehyde + Pyruvate <=> (2S,4S)-4-Hydroxy-2,3,4,5-tetrahydrodipicolinate + H2O (R10147, EC 4.3.3.7). Catalysed by 4-hydroxy-tetrahydrodipicolinate synthase: dapA (Atu1024), dapA (Atu0899), dapA (Atu5067), dapA (Atu5457), dapA (Atu3960), dapA (Atu5394), dapA (Atu4189), dapA (Atu2503), dapA (Atu5398).
* (2S,4S)-4-Hydroxy-2,3,4,5-tetrahydrodipicolinate => 2,3,4,5-Tetrahydrodipicolinate. 2,3,4,5-Tetrahydrodipicolinate + NAD+ + H2O <=> (2S,4S)-4-Hydroxy-2,3,4,5-tetrahydrodipicolinate + NADH + H+ (R04198, EC 1.17.1.8). Catalysed by 4-hydroxy-tetrahydrodipicolinate reductase: dapB (Atu0183).
* (2S,4S)-4-Hydroxy-2,3,4,5-tetrahydrodipicolinate => 2,3,4,5-Tetrahydrodipicolinate. 2,3,4,5-Tetrahydrodipicolinate + NADP+ + H2O <=> (2S,4S)-4-Hydroxy-2,3,4,5-tetrahydrodipicolinate + NADPH + H+ (R04199, EC 1.17.1.8). Catalysed by 4-hydroxy-tetrahydrodipicolinate reductase: dapB.

Other genes on the map
* asd (Atu2490): aspartate-semialdehyde dehydrogenase [K00133; EC 1.2.1.11]
